Pathway: Proteasome - Tremella mesenterica
KEGG pathway tms03050
Organism: Tremella mesenterica (Eukaryotes > Fungi > Basidiomycetes > Tremellomycetes)
Genes are placed on KEGG's reference pathway by orthology. The organism may not use every step.
Class: Genetic Information Processing > Folding, sorting and degradation

[Genes]
TREMEDRAFT_71399: hypothetical protein [K03033]
TREMEDRAFT_33072: hypothetical protein [K06693]
TREMEDRAFT_71025: hypothetical protein [K03035]
TREMEDRAFT_44537: hypothetical protein [K03036]
TREMEDRAFT_72066: hypothetical protein [K03037]
TREMEDRAFT_43084: hypothetical protein [K03038]
TREMEDRAFT_43662: hypothetical protein [K03039]
TREMEDRAFT_71354: hypothetical protein [K03030]
TREMEDRAFT_39181: hypothetical protein [K03031]
TREMEDRAFT_70875: hypothetical protein [K03029]
TREMEDRAFT_42719: hypothetical protein [K03028]
TREMEDRAFT_71593: hypothetical protein [K03032]
TREMEDRAFT_67874: hypothetical protein [K06691]
TREMEDRAFT_42877: hypothetical protein [K03061]
TREMEDRAFT_44632: hypothetical protein [K03062]
TREMEDRAFT_60161: hypothetical protein [K03066]
TREMEDRAFT_37495: hypothetical protein [K03064]
TREMEDRAFT_72777: hypothetical protein [K03065]
TREMEDRAFT_40960: hypothetical protein [K03063]
TREMEDRAFT_35609: hypothetical protein [K06699]
TREMEDRAFT_29712: hypothetical protein [K02730; EC 3.4.25.1]
TREMEDRAFT_43678: hypothetical protein [K02726; EC 3.4.25.1]
TREMEDRAFT_45506: hypothetical protein [K02728; EC 3.4.25.1]
TREMEDRAFT_26035: hypothetical protein [K02731; EC 3.4.25.1]
TREMEDRAFT_62955: 20S proteasome subunit [K02729; EC 3.4.25.1]
TREMEDRAFT_70236: hypothetical protein [K02725; EC 3.4.25.1]
TREMEDRAFT_56129: hypothetical protein [K02727; EC 3.4.25.1]
TREMEDRAFT_30350: hypothetical protein [K02738; EC 3.4.25.1]
TREMEDRAFT_72815: hypothetical protein [K02739; EC 3.4.25.1]
TREMEDRAFT_68051: hypothetical protein [K02735; EC 3.4.25.1]
TREMEDRAFT_36819: hypothetical protein [K02734; EC 3.4.25.1]
TREMEDRAFT_34309: hypothetical protein [K02737; EC 3.4.25.1]
TREMEDRAFT_46043: hypothetical protein [K02732; EC 3.4.25.1]
TREMEDRAFT_40058: hypothetical protein [K02736; EC 3.4.25.1]
TREMEDRAFT_64276: hypothetical protein [K11599]
